Organism: Bombilactobacillus mellis. Proteins placed by automatic annotation (unreviewed entries).

Sub-pathway: CTP from cytidine
Step 1 of 3: uridine/cytidine kinase (EC 2.7.1.48). Genes: udk (JG29_06030, A0A0F4KSW8)
  uridine + ATP = UMP + ADP + H(+) [RHEA:16825]
  cytidine + ATP = CMP + ADP + H(+) [RHEA:24674]

Pathway: CTP biosynthesis via salvage pathway (pyrimidine metabolism) in Bombilactobacillus mellis.
